DNA replication in Corallococcus coralloides DSM 2259

Class: Genetic information processing. Proteins placed by automatic annotation (unreviewed entries).

Member: ribonucleoside-diphosphate reductase (EC 1.17.4.1). Genes: nrdB (COCOR_02421, H8MPH4), nrdA (COCOR_02422, H8MPH5)
  a 2'-deoxyribonucleoside 5'-diphosphate + [thioredoxin]-disulfide + H2O = a ribonucleoside 5'-diphosphate + [thioredoxin]-dithiol [RHEA:23252]
